Exchange and demand reactions in Evtepia gabavorous
Subsystem of 2211183.3 (emmamglass/ProbioticsAndWomensHealth), a genome-scale metabolic model of Evtepia gabavorous. It holds 50 reactions.

Boundary reactions, extracellular, both ways: Inosine; L-Proline; Deoxyuridine; Sulfate; Phosphate; Na+; L-Valine; Trithionate; Adenosine; Fe2+; H2O; Pyridoxol; Co2+; Thiamin; L-Tyrosine; L-Methionine; Nitrate; BIOT; Riboflavin; PAN; K+; L-Leucine; Mn2+; L-Phenylalanine; Deoxycytidine; Ca2+; L-Tryptophan; Mg; Folate; L-Histidine; Nicotinamide; Cl-; H+; D-glucose-6-phosphate; Nitrite; Menaquinol 8; L-Alanine; L-Arginine; L-Asparagine; L-Aspartate; L-Cysteine; L-Glutamine; L-Glutamate; Glycine; L-Isoleucine; L-Lysine; L-Serine; L-Threonine; D-Glucose.

Boundary reactions, cytosol, leaves the system: Biomass.